Purine synthesis in Bacillus cereus subsp cytotoxis NVH 391 98
Subsystem of AGORA2 Bacillus cereus subsp cytotoxis NVH 391 98, a genome-scale metabolic model of Bacillus cereus subsp cytotoxis NVH 391 98, version 2.01. It holds 11 reactions and 12 genes.

reaction | equation | compartment | EC | gene rule | PMID
ADSL1r: adenylsuccinate lyase | N6-(1,2-Dicarboxyethyl)-AMP <-> AMP + Fumarate | cytosol | 4.3.2.2 | (purB or purB) or (purB or purB) | -
ADSL2r: adenylosuccinate lyase | (S)-2-[5-Amino-1-(5-phospho-D-ribosyl)imidazole-4-carboxamido]succinate <-> 5-Amino-1-(5-Phospho-D-ribosyl)imidazole-4-carboxamide + Fumarate | cytosol | 4.3.2.2 | (purB or purB) or (purB or purB) | -
AICART: Phosphoribosylaminoimidazolecarboxamide Formyltransferase | 10-Formyltetrahydrofolate + 5-Amino-1-(5-Phospho-D-ribosyl)imidazole-4-carboxamide <-> 5-Formamido-1-(5-phospho-D-ribosyl)imidazole-4-carboxamide + 5,6,7,8-Tetrahydrofolate | cytosol | 2.1.2.3 | 315749.4.285_12.peg | -
IMPC: IMP Cyclohydrolase | H2O + IMP <-> 5-Formamido-1-(5-phospho-D-ribosyl)imidazole-4-carboxamide | cytosol | 2.1.2.3, 3.5.4.10 | 315749.4.285_12.peg | -
GLUPRT: Glutamine Phosphoribosyldiphosphate Amidotransferase | L-glutamine + H2O + 5-Phospho-alpha-D-ribose 1-diphosphate -> L-glutamate + Diphosphate + 5-Phospho-beta-D-ribosylamine | cytosol | 2.4.2.14 | 315749.4.282.peg | -
PRAGS: phosphoribosylglycinamide synthetase | ATP + Glycine + 5-Phospho-beta-D-ribosylamine -> ADP + N1-(5-Phospho-D-ribosyl)glycinamide + H+ + phosphate | cytosol | 6.3.4.13 | 315749.4.286.peg | -
GARFTi: phosphoribosylglycinamide formyltransferase, irreversible | 10-Formyltetrahydrofolate + N1-(5-Phospho-D-ribosyl)glycinamide -> N2-Formyl-N1-(5-phospho-D-ribosyl)glycinamide + H+ + 5,6,7,8-Tetrahydrofolate | cytosol | 2.1.2.2 | 315749.4.284_3.peg | -
PRFGS: Phosphoribosylformylglycinamidine Synthase | ATP + N2-Formyl-N1-(5-phospho-D-ribosyl)glycinamide + L-glutamine + H2O -> ADP + 2-(Formamido)-N1-(5-phospho-D-ribosyl)acetamidine + L-glutamate + H+ + phosphate | cytosol | 6.3.5.3 | 315749.4.279_7.peg or 315749.4.280_6.peg or 315749.4.281_5.peg | -
PRAIS: phosphoribosylaminoimidazole synthase | ATP + 2-(Formamido)-N1-(5-phospho-D-ribosyl)acetamidine -> ADP + 5-amino-1-(5-phospho-D-ribosyl)imidazole + 2 H+ + phosphate | cytosol | 6.3.3.1 | 315749.4.283_8.peg | -
AIRC4: Phosphoribosylaminoimidazole carboxylase | 5-amino-1-(5-phospho-D-ribosyl)imidazole + ATP + Bicarbonate -> 5-amino-1-(5-phospho-D-ribosyl)imidazole-4-carboxylate + ADP + H+ + phosphate | cytosol | 4.1.1.21 | 315749.4.275_22.peg or 315749.4.276_9.peg | -
PRASCSi: phosphoribosylaminoimidazolesuccinocarboxamide synthase | 5-amino-1-(5-phospho-D-ribosyl)imidazole-4-carboxylate + L-aspartate + ATP -> (S)-2-[5-Amino-1-(5-phospho-D-ribosyl)imidazole-4-carboxamido]succinate + ADP + H+ + phosphate | cytosol | 6.3.2.6 | 315749.4.278_10.peg | -